A KEGG organism pathway
Organism: Novibacillus thermophilus (Prokaryotes > Bacteria > Bacilli > Novibacillus)
Genes are placed on KEGG's reference pathway by orthology. The organism may not use every step.

Reactions:
* L-Tyrosine <=> 3-(4-Hydroxyphenyl)pyruvate. L-Tyrosine + 2-Oxoglutarate <=> 3-(4-Hydroxyphenyl)pyruvate + L-Glutamate (R00734, EC 2.6.1.9). Catalysed by histidinol-phosphate aminotransferase: B0W44_01325, B0W44_14065.
* 3-Fumarylpyruvate => Pyruvate + Fumarate. 3-Fumarylpyruvate + H2O <=> Fumarate + Pyruvate (R01085, EC 3.7.1.20). Catalysed by fumarylpyruvate hydrolase: B0W44_11020.
* Succinate semialdehyde => Succinate. Succinate semialdehyde + NAD+ + H2O <=> Succinate + NADH + H+ (R00713, EC 1.2.1.16). Catalysed by succinate-semialdehyde dehydrogenase / glutarate-semialdehyde dehydrogenase: gabD (B0W44_04095), gabD (B0W44_09665).
* Succinate semialdehyde => Succinate. Succinate semialdehyde + NADP+ + H2O <=> Succinate + NADPH + H+ (R00714, EC 1.2.1.16, 1.2.1.79). Catalysed by succinate-semialdehyde dehydrogenase / glutarate-semialdehyde dehydrogenase: gabD.

Name of this pathway: Tyrosine metabolism - Novibacillus thermophilus
KEGG pathway ntr00350
Class: Metabolism > Amino acid metabolism
